L-isoleucine biosynthesis in Tsukamurella pulmonis

Class: Amino-acid biosynthesis. Proteins placed by automatic annotation (unreviewed entries).

Sub-pathway: 2-oxobutanoate from L-threonine
Step 1 of 1: threonine ammonia-lyase (EC 4.3.1.19). Genes: ilvA (SAMN04489765_2254, A0A1H1EKZ8)
  L-threonine = 2-oxobutanoate + NH4(+) [RHEA:22108]

Sub-pathway: L-isoleucine from 2-oxobutanoate
Step 1 of 4: acetolactate synthase (EC 2.2.1.6). Genes: SAMN04489765_1589 (A0A1H1D7W4), SAMN04489765_2378 (A0A1H1EVC0), SAMN04489765_3288 (A0A1H1GET5), SAMN04489765_3289 (A0A1H1GEV5), SAMN04489765_3298 (A0A1H1GFE0)
  2 pyruvate + H(+) = (2S)-2-acetolactate + CO2 [RHEA:25249]
Step 2 of 4: ketol-acid reductoisomerase (NADP(+)) (EC 1.1.1.86); ketol-acid reductoisomerase [NAD(P)(+)] (EC 1.1.1.383). Genes: ilvC (SAMN04489765_3287, A0A1H1GEC1)
  (2R)-2,3-dihydroxy-3-methylbutanoate + NADP(+) = (2S)-2-acetolactate + NADPH + H(+) [RHEA:22068]
  (2R,3R)-2,3-dihydroxy-3-methylpentanoate + NADP(+) = (S)-2-ethyl-2-hydroxy-3-oxobutanoate + NADPH + H(+) [RHEA:13493]
Step 3 of 4: dihydroxy-acid dehydratase (EC 4.2.1.9). Genes: ilvD (SAMN04489765_3291, A0A1H1GEP8)
  (2R,3R)-2,3-dihydroxy-3-methylpentanoate = (S)-3-methyl-2-oxopentanoate + H2O [RHEA:27694]
  (2R)-2,3-dihydroxy-3-methylbutanoate = 3-methyl-2-oxobutanoate + H2O [RHEA:24809]
Step 4 of 4: branched-chain-amino-acid transaminase (EC 2.6.1.42). Genes: SAMN04489765_3040 (A0A1H1G1I8)
  L-leucine + 2-oxoglutarate = 4-methyl-2-oxopentanoate + L-glutamate [RHEA:18321]
  L-isoleucine + 2-oxoglutarate = (S)-3-methyl-2-oxopentanoate + L-glutamate [RHEA:24801]
  L-valine + 2-oxoglutarate = 3-methyl-2-oxobutanoate + L-glutamate [RHEA:24813]
